One subsystem of AGORA2 Pseudomonas psychrophila RGCB 166, a genome-scale metabolic model of Pseudomonas psychrophila RGCB 166, version 2.01: 22 reactions and 22 genes.
Reactions are grouped by the subsystem they have in other AGORA2 strains.

- 1,2-Dihydroxy-5-(Methylthio)Pent-1-En-3-One + O2 -> 2-keto-4-methylthiobutyrate + Formate + H+ in the cytoplasm. Acireductone Dixoygenase 1 (Homo Sapiens), encoded by TU76_RS10100.
- 2-keto-4-methylthiobutyrate + L-glutamate -> 2-Oxoglutarate + L-methionine in the cytoplasm. 2-keto-4-methylthiobutyrate transamination (EC 2.6.1.5, 2.6.1.57), encoded by TU76_RS03970.
- ATP + H2O + L-methionine -> S-Adenosyl-L-methionine + phosphate + Diphosphate in the cytoplasm. Methionine Adenosyltransferase (EC 2.5.1.6), encoded by TU76_RS18605.
- 5 Methyltetrahydropteroyltri L glutamate + S-Adenosyl-L-homocysteine + H+ <-> S-Adenosyl-L-methionine + Tetrahydropteroyltri L glutamate in the cytoplasm. Methyltransferase (EC 2.1.1.-), encoded by TU76_RS03705.
- S-Adenosyl-L-methionine + L-homocysteine -> S-Adenosyl-L-homocysteine + H+ + L-methionine in the cytoplasm. homocysteine S-methyltransferase (EC 2.1.1.10), encoded by TU76_RS16255 or TU76_RS16960.
- S-Adenosyl-L-homocysteine + H2O <-> Adenosine + L-homocysteine in the cytoplasm. Adenosylhomocysteinase (EC 3.3.1.1), encoded by TU76_RS21885.
- O-Acetyl-L-homoserine + Reduced thioredoxin + thiosulfate(2-) <-> Acetate + H+ + L-homocysteine + Sulfite + Oxidized thioredoxin in the cytoplasm. O-Acetyl-L-homoserine acetate-lyase (EC 2.5.1.49), encoded by TU76_RS15410 or TU76_RS11680.
- O-Acetyl-L-serine + Reduced thioredoxin + thiosulfate(2-) <-> Acetate + L-cysteine + H+ + Sulfite + Oxidized thioredoxin in the cytoplasm. cysteine synthase (Thiosulfate) (EC 2.5.1.47), encoded by TU76_RS09225.
- O-Acetyl-L-homoserine + L-cysteine -> Acetate + L-cystathionine + H+ in the cytoplasm. O-Acetyl-L-homoserine succinate-lyase (adding cysteine) (EC 2.5.1.48), encoded by TU76_RS07975.
- L-cysteine + O-Succinyl-L-homoserine <-> L-cystathionine + H+ + Succinate in the cytoplasm. O-succinylhomoserine lyase reversible (EC 4.2.99.9), encoded by TU76_RS07975.
- L-Methionine Sulfoxide + Reduced thioredoxin <-> H2O + L-methionine + Oxidized thioredoxin in the cytoplasm. L-methionine-S-oxide reductase, reversible (EC 1.8.4.13, 1.8.4.14), encoded by TU76_RS16260 or TU76_RS19770.
- 5-Methyltetrahydrofolate + L-homocysteine <-> H+ + L-methionine + 5,6,7,8-Tetrahydrofolate in the cytoplasm. 5-MethyltetrahydrofolateL-homocysteine S-methyltransferase (EC 2.1.1.13), encoded by TU76_RS13810.
- L-homocysteine + S-Methyl-L-methionine -> H+ + 2 L-methionine in the cytoplasm. Homocysteine Methyltransferase (EC 2.1.1.10), encoded by TU76_RS16255 or TU76_RS16960.
- 5 Methyltetrahydropteroyltri L glutamate + L-homocysteine -> L-methionine + Tetrahydropteroyltri L glutamate in the cytoplasm. 5 methyltetrahydropteroyltriglutamate homocysteine S methyltransferase (EC 2.1.1.14), encoded by TU76_RS03705.
- Acetyl-CoA + L-homoserine <-> O-Acetyl-L-homoserine + CoA in the cytoplasm. homoserine O-trans-acetylase (EC 2.3.1.31), encoded by TU76_RS21760.
- O-Acetyl-L-homoserine + Hydrogen sulfide -> Acetate + H+ + L-homocysteine in the cytoplasm. O-acetylhomoserine (thiol)-lyase (EC 2.5.1.49), encoded by TU76_RS11680 or TU76_RS15410.
- Phosphoadenosine phosphosulfate + Reduced thioredoxin -> 2 H+ + adenosine 3,5-bismonophosphate(4-) + Sulfite + Oxidized thioredoxin in the cytoplasm. RE3009C, encoded by TU76_RS02585 and TU76_RS02585.
- Acetyl-CoA + L-serine -> O-Acetyl-L-serine + CoA in the cytoplasm. Serine acetyltransferase (EC 2.3.1.30), encoded by TU76_RS04060 or TU76_RS23120.
- O-Acetyl-L-serine + Hydrogen sulfide -> Acetate + L-cysteine + H+ in the cytoplasm. cysteine synthase (EC 2.5.1.47), encoded by TU76_RS09225 or TU76_RS03440 or TU76_RS02815.
- Hydrogen sulfide + O-Succinyl-L-homoserine -> H+ + L-homocysteine + Succinate in the cytoplasm. O-succinylhomoserine lyase (H2S), irreversible (EC 4.2.99.9), encoded by TU76_RS15410.
- H2O + O-Succinyl-L-homoserine -> 2-Oxobutanoate + H+ + Ammonium + Succinate in the cytoplasm. O-succinylhomoserine lyase (elimination), encoded by TU76_RS07975.
- L-serine -> Ammonium + Pyruvate in the cytoplasm. L-Serine Ammonia-Lyase Ec:4.3.1.17, encoded by (TU76_RS13145 or TU76_RS18725) and (TU76_RS18725 or TU76_RS13145).

Genes: TU76_RS03705, TU76_RS21885, TU76_RS11680, TU76_RS15410, TU76_RS09225, TU76_RS03440, TU76_RS02815, TU76_RS10100, TU76_RS16255, TU76_RS16960, TU76_RS21760, TU76_RS18605, TU76_RS07975, TU76_RS16260, TU76_RS19770, TU76_RS13810, TU76_RS02585, TU76_RS04060, TU76_RS23120, TU76_RS03970, TU76_RS13145, TU76_RS18725

Subsystem: Methionine and cysteine metabolism